Pathway: Pinene, camphor and geraniol degradation - Serratia fonticola GS2
KEGG pathway sfg00907
Organism: Serratia fonticola GS2 (Prokaryotes > Bacteria > Enterobacteria > Serratia)
Projected from a reference pathway through KEGG orthologs, so not all of it need apply to this organism.
Class: Metabolism > Metabolism of terpenoids and polyketides

[Reactions]
7-Methyl-3-oxo-6-octenoyl-CoA => 5-Methylhex-4-enoyl-CoA. 7-Methyl-3-oxo-6-octenoyl-CoA + CoA <=> 5-Methylhex-4-enoyl-CoA + Acetyl-CoA (R08091, EC 2.3.1.16). Catalysed by acetyl-CoA acyltransferase: fadA (AV650_01225), AV650_21925.
(2E)-5-Methylhexa-2,4-dienoyl-CoA => 3-Hydroxy-5-methylhex-4-enoyl-CoA. (2E)-5-Methylhexa-2,4-dienoyl-CoA + H2O <=> 3-Hydroxy-5-methylhex-4-enoyl-CoA (R08093, EC 4.2.1.17). Catalysed by enoyl-CoA hydratase: AV650_19965; 3-hydroxyacyl-CoA dehydrogenase / enoyl-CoA hydratase / 3-hydroxybutyryl-CoA epimerase: fadJ (AV650_21920); 3-hydroxyacyl-CoA dehydrogenase / enoyl-CoA hydratase / 3-hydroxybutyryl-CoA epimerase / enoyl-CoA isomerase: fadB (AV650_01220).
3-Hydroxy-5-methylhex-4-enoyl-CoA => 5-Methyl-3-oxo-4-hexenoyl-CoA. 3-Hydroxy-5-methylhex-4-enoyl-CoA + NAD+ <=> 5-Methyl-3-oxo-4-hexenoyl-CoA + NADH + H+ (R08094, EC 1.1.1.35). Catalysed by 3-hydroxyacyl-CoA dehydrogenase / enoyl-CoA hydratase / 3-hydroxybutyryl-CoA epimerase: fadJ; 3-hydroxyacyl-CoA dehydrogenase / enoyl-CoA hydratase / 3-hydroxybutyryl-CoA epimerase / enoyl-CoA isomerase: fadB.
5-Methyl-3-oxo-4-hexenoyl-CoA => 3-Methylcrotonyl-CoA. 5-Methyl-3-oxo-4-hexenoyl-CoA + CoA <=> 3-Methylcrotonyl-CoA + Acetyl-CoA (R08095, EC 2.3.1.16). Catalysed by acetyl-CoA acyltransferase: fadA, AV650_21925.
cis-2-Methyl-5-isopropylhexa-2,5-dienoyl-CoA => 3-Hydroxy-2,6-dimethyl-5-methylene-heptanoyl-CoA. cis-2-Methyl-5-isopropylhexa-2,5-dienoyl-CoA + H2O <=> 3-Hydroxy-2,6-dimethyl-5-methylene-heptanoyl-CoA (R06411, EC 4.2.1.17). Catalysed by enoyl-CoA hydratase: AV650_19965; 3-hydroxyacyl-CoA dehydrogenase / enoyl-CoA hydratase / 3-hydroxybutyryl-CoA epimerase: fadJ; 3-hydroxyacyl-CoA dehydrogenase / enoyl-CoA hydratase / 3-hydroxybutyryl-CoA epimerase / enoyl-CoA isomerase: fadB.
trans-2-Methyl-5-isopropylhexa-2,5-dienoyl-CoA => 3-Hydroxy-2,6-dimethyl-5-methylene-heptanoyl-CoA. trans-2-Methyl-5-isopropylhexa-2,5-dienoyl-CoA + H2O <=> 3-Hydroxy-2,6-dimethyl-5-methylene-heptanoyl-CoA (R06412, EC 4.2.1.17). Catalysed by enoyl-CoA hydratase: AV650_19965; 3-hydroxyacyl-CoA dehydrogenase / enoyl-CoA hydratase / 3-hydroxybutyryl-CoA epimerase: fadJ; 3-hydroxyacyl-CoA dehydrogenase / enoyl-CoA hydratase / 3-hydroxybutyryl-CoA epimerase / enoyl-CoA isomerase: fadB.
